Phosphatidylglycerol biosynthesis in Parastagonospora nodorum SN15

Class: Phospholipid metabolism. Proteins placed by automatic annotation (unreviewed entries).

Sub-pathway: phosphatidylglycerol from CDP-diacylglycerol
Step 1 of 2: CDP-diacylglycerol--glycerol-3-phosphate 1-phosphatidyltransferase (EC 2.7.8.5). Genes: JI435_093340 (A0A7U2I2D9)
  a CDP-1,2-diacyl-sn-glycerol + sn-glycerol 3-phosphate = a 1,2-diacyl-sn-glycero-3-phospho-(1'-sn-glycero-3'-phosphate) + CMP + H(+) [RHEA:12593]
